A KEGG organism pathway
Organism: Temnothorax nylanderi (Eukaryotes > Animals > Insects > Hymenoptera)
Genes are placed on KEGG's reference pathway by orthology. The organism may not use every step.
Only part of this genome's gene assignments is listed here.

Reactions:
* (Xyl)1 (Ser)1 => (Gal)1 (Xyl)1 (Ser)1. UDP-D-galactose + G00154 <=> UDP + G00155 (R05926, EC 2.4.1.133). Catalysed by xylosylprotein 4-beta-galactosyltransferase: Beta4galt7 (139779886).

The pathway described above: Glycosaminoglycan biosynthesis - chondroitin sulfate / dermatan sulfate - Temnothorax nylanderi
KEGG pathway tny00532
Class: Metabolism > Glycan biosynthesis and metabolism

Glycosaminoglycans (GAGs) are linear polysaccharide chains consisting of repeating disaccharide units and form proteglycans by covalently attaching to their core proteins. Chondroitin sulfate (CS) is a glycosaminoglycan with the disaccharide unit of beta-D-galactosamine (GalNAc) and beta-D-glucuronic acid (GlcA), and often modified with ester-linked sulfate at certain positions. Dermatan sulfate (DS) is a modified form of CS, in which a portion of D-glucuronate residues is epimerized to L-iduronates (IdoA). CS and DS are linked to serine residues in core proteins via a linkage tetrasaccharide formed by the transfer of xylose and three more residues. The assembly process of CS is initiated by transferring GalNAc residue to the linkage tetrasaccharide. The polymerization is catalyzed by bifunctional enzymes (chondroitin synthases) possessing both beta 1,3 glucuronosyltransferase and beta 1,4 N-acetylgalactosaminyltransferase activities. Chondroitin polymerization also requires the action of the chondroitin polymerizing factor. There are various O-sulfation patterns in CS and DS, where 4-O sulfation and 6-O sulfation of GalNAc and 2-O-sulfation of the uronic acids (GlcA / IdoA) are mainly found.
